A KEGG organism pathway
Organism: Caldichromatium japonicum (Prokaryotes > Bacteria > other Gammaproteobacteria > Caldichromatium)
Projected from a reference pathway through KEGG orthologs, so not all of it need apply to this organism.

[Reaction sequence 1]
(1) L-Glutamate => gamma-L-Glutamyl-L-cysteine. ATP + L-Glutamate + L-Cysteine <=> ADP + Orthophosphate + gamma-L-Glutamyl-L-cysteine (R00894, EC 6.3.2.2). Catalysed by glutamate---cysteine ligase: GWK36_07740.
(2) gamma-L-Glutamyl-L-cysteine => Glutathione. ATP + gamma-L-Glutamyl-L-cysteine + Glycine <=> ADP + Orthophosphate + Glutathione (R00497, EC 6.3.2.3). Catalysed by glutathione synthase: gshB (GWK36_13055).

[Further reactions]
- NADPH + Glutathione disulfide => NADP+ + Glutathione. 2 Glutathione + NADP+ <=> Glutathione disulfide + NADPH + H+ (R00115, EC 1.8.1.7). Catalysed by glutathione reductase (NADPH): gorA (GWK36_01375).
- Glutathione => Glutathione disulfide. Hydrogen peroxide + 2 Glutathione <=> Glutathione disulfide + 2 H2O (R00274, EC 1.11.1.9). Catalysed by glutathione peroxidase: GWK36_03300, GWK36_07425.
- Cys-Gly => Glycine + L-Cysteine. Cys-Gly + H2O <=> L-Cysteine + Glycine (R00899, EC 3.4.11.1, 3.4.11.2). Catalysed by leucyl aminopeptidase: GWK36_06600; aminopeptidase N: GWK36_11055, pepN (GWK36_01340).
- R-S-Cysteinylglycine => S-Substituted L-cysteine + Glycine. R-S-Cysteinylglycine + H2O <=> S-Substituted L-cysteine + Glycine (R04951, EC 3.4.11.1, 3.4.11.2). Catalysed by leucyl aminopeptidase: GWK36_06600; aminopeptidase N: GWK36_11055, pepN.
- Glutathione => Glutathione disulfide. 2 Glutathione + ROOH <=> Glutathione disulfide + H2O + ROH (R12578, EC 1.11.1.27). Catalysed by glutathione-dependent peroxiredoxin: GWK36_01380.
- NADP+ => NADPH. Isocitrate + NADP+ <=> 2-Oxoglutarate + CO2 + NADPH + H+ (R00267, EC 1.1.1.42). Catalysed by isocitrate dehydrogenase: GWK36_00665.
- NADP+ => NADPH. 6-Phospho-D-gluconate + NADP+ <=> D-Ribulose 5-phosphate + CO2 + NADPH + H+ (R01528, EC 1.1.1.44). Catalysed by 6-phosphogluconate dehydrogenase: gnd (GWK36_04730).
- NADP+ => NADPH. beta-D-Glucose 6-phosphate + NADP+ <=> D-Glucono-1,5-lactone 6-phosphate + NADPH + H+ (R02736, EC 1.1.1.363, 1.1.1.49). Catalysed by glucose-6-phosphate 1-dehydrogenase: GWK36_14355.

The pathway described above: Glutathione metabolism - Caldichromatium japonicum
KEGG pathway cjap00480
Class: Metabolism > Metabolism of other amino acids

[Modules complete in this genome]
- Glutathione biosynthesis, glutamate => glutathione (M00118)
